Organism: Phaetusa simplex. Proteins placed by automatic annotation (unreviewed entries).

Sub-pathway: L-homocysteine from S-adenosyl-L-homocysteine
Step 1 of 1: adenosylhomocysteinase (EC 3.13.2.1). Genes: Ahcya (PHASIM_R05482, A0A7L4BFX6), Ahcyl1 (PHASIM_R01072, A0A7L4BKU0)
  S-adenosyl-L-homocysteine + H2O = L-homocysteine + adenosine [RHEA:21708]

Pathway: L-homocysteine biosynthesis (amino-acid biosynthesis) in Phaetusa simplex.
